Organism: Chenopodium quinoa
Source: MapMan bin assignment (PLAZA 5.0)

Genes assigned to this bin (2):
- AUR62026678
- AUR62040586

MapMan bin: Multi-process regulation > pyrophosphate homeostasis > plastidial pyrophosphatase
Identifier: 27.6.2
Parent bin: Multi-process regulation > pyrophosphate homeostasis
